Glycolate biosynthesis in Aquamicrobium aerolatum DSM 21857

Class: Organic acid metabolism. Proteins placed by automatic annotation (unreviewed entries).

Sub-pathway: glycolate from 2-phosphoglycolate
Step 1 of 1: phosphoglycolate phosphatase (EC 3.1.3.18). Genes: SAMN03080618_01275 (A0A1I3KW48)
  2-phosphoglycolate + H2O = glycolate + phosphate [RHEA:14369]
